Pathway: Pyrimidine metabolism - Paenalcaligenes hominis
KEGG pathway phn00240
Organism: Paenalcaligenes hominis (Prokaryotes > Bacteria > Betaproteobacteria > Paenalcaligenes)
Projected from a reference pathway through KEGG orthologs, so not all of it need apply to this organism.
Class: Metabolism > Nucleotide metabolism

## Pyrimidine ribonucleotide biosynthesis, UMP => UDP/UTP,CDP/CTP (module M00052, complete in this genome)
Step 1: UMP <=> UDP. ATP + UMP <=> ADP + UDP (R00158, EC 2.7.4.22). Catalysed by uridylate kinase: PAEH1_02080.
Step 2: UDP <=> UTP. ATP + UDP <=> ADP + UTP (R00156, EC 2.7.4.6). Catalysed by nucleoside-diphosphate kinase: PAEH1_04170.
Step 3: UTP => CTP. ATP + UTP + Ammonia <=> ADP + Orthophosphate + CTP (R00571, EC 6.3.4.2). Catalysed by CTP synthase: pyrG (PAEH1_04940). Alternatively: ATP + UTP + L-Glutamine + H2O <=> ADP + Orthophosphate + CTP + L-Glutamate (R00573, EC 6.3.4.2). Catalysed by CTP synthase: pyrG.
Step 4: CTP <=> CDP. ATP + CDP <=> ADP + CTP (R00570, EC 2.7.4.6). Catalysed by nucleoside-diphosphate kinase: PAEH1_04170.

## Deoxyribonucleotide biosynthesis, ADP/GDP/CDP/UDP => dATP/dGTP/dCTP/dUTP (module M00053, complete in this genome)
Step 1: ADP => dADP. dADP + Thioredoxin disulfide + H2O <=> Thioredoxin + ADP (R02017, EC 1.17.4.1). Catalysed by ribonucleoside-diphosphate reductase alpha chain: PAEH1_00955; ribonucleoside-diphosphate reductase beta chain: PAEH1_00960.
Step 2: dADP => dATP. ATP + dADP <=> ADP + dATP (R01137, EC 2.7.4.6). Catalysed by nucleoside-diphosphate kinase: PAEH1_04170.
Step 3: New starting compound: GDP => dGDP. dGDP + Thioredoxin disulfide + H2O <=> GDP + Thioredoxin (R02019, EC 1.17.4.1). Catalysed by ribonucleoside-diphosphate reductase alpha chain: PAEH1_00955; ribonucleoside-diphosphate reductase beta chain: PAEH1_00960.
Step 4: dGDP => dGTP. ATP + dGDP <=> ADP + dGTP (R01857, EC 2.7.4.6). Catalysed by nucleoside-diphosphate kinase: PAEH1_04170.
Step 5: New starting compound: CDP => dCDP. dCDP + Thioredoxin disulfide + H2O <=> Thioredoxin + CDP (R02024, EC 1.17.4.1). Catalysed by ribonucleoside-diphosphate reductase alpha chain: PAEH1_00955; ribonucleoside-diphosphate reductase beta chain: PAEH1_00960.
Step 6: dCDP <=> dCTP. ATP + dCDP <=> ADP + dCTP (R02326, EC 2.7.4.6). Catalysed by nucleoside-diphosphate kinase: PAEH1_04170.
Step 7: New starting compound: UDP => dUDP. dUDP + Thioredoxin disulfide + H2O <=> Thioredoxin + UDP (R02018, EC 1.17.4.1). Catalysed by ribonucleoside-diphosphate reductase alpha chain: PAEH1_00955; ribonucleoside-diphosphate reductase beta chain: PAEH1_00960.
Step 8: dUDP <=> dUTP. ATP + dUDP <=> ADP + dUTP (R02331, EC 2.7.4.6). Catalysed by nucleoside-diphosphate kinase: PAEH1_04170.

## Pyrimidine deoxyribonucleotide biosynthesis, UDP => dTTP (module M00938, partly present)
Step 1: UDP => dUDP. Reaction R02018 (PAEH1_00955, PAEH1_00960), as in step 7 of module M00053.
Step 2: dUDP <=> dUTP. Reaction R02331 (PAEH1_04170), as in step 8 of module M00053.
Step 3: dUTP => dUMP. dUTP + H2O <=> dUMP + Diphosphate (R02100, EC 3.6.1.23). Catalysed by dUTP diphosphatase: PAEH1_03240.
Step 4: dUMP => dTMP. Reaction R02101 or R06613. No gene is listed for this step.
Step 5: dTMP => dTDP. ATP + dTMP <=> ADP + dTDP (R02094, EC 2.7.4.9). Catalysed by dTMP kinase: PAEH1_01970.
Step 6: dTDP <=> dTTP. ATP + dTDP <=> ADP + dTTP (R02093, EC 2.7.4.6). Catalysed by nucleoside-diphosphate kinase: PAEH1_04170.

## Further reactions
L-Glutamine => Carbamoyl phosphate. 2 ATP + L-Glutamine + HCO3- + H2O <=> 2 ADP + Orthophosphate + L-Glutamate + Carbamoyl phosphate (R00575, EC 6.3.5.5). Catalysed by carbamoyl-phosphate synthase large subunit: carB (PAEH1_11735); carbamoyl-phosphate synthase small subunit: PAEH1_11730.
N-Carbamoyl-L-aspartate <=> (S)-Dihydroorotate. (S)-Dihydroorotate + H2O <=> N-Carbamoyl-L-aspartate (R01993, EC 3.5.2.3). Catalysed by dihydroorotase: PAEH1_11295.
Orotate + 5-Phospho-alpha-D-ribose 1-diphosphate <=> Orotidine 5'-phosphate. Orotidine 5'-phosphate + Diphosphate <=> Orotate + 5-Phospho-alpha-D-ribose 1-diphosphate (R01870, EC 2.4.2.10). Catalysed by orotate phosphoribosyltransferase: PAEH1_06910.
(Z)-3-Ureidoacrylate peracid => (Z)-3-Peroxyaminoacrylate. (Z)-3-Ureidoacrylate peracid + H2O <=> (Z)-3-Peroxyaminoacrylate + Carbamate (R09947, EC 3.5.1.110). Catalysed by ureidoacrylate peracid hydrolase: PAEH1_07605.
UMP => Uridine. UMP + H2O <=> Uridine + Orthophosphate (R00963, EC 3.1.3.5). Catalysed by 5'/3'-nucleotidase: PAEH1_02320.
dUMP => dUDP. ATP + dUMP <=> ADP + dUDP (R02098, EC 2.7.4.9). Catalysed by dTMP kinase: PAEH1_01970.
dUMP => Deoxyuridine. dUMP + H2O <=> Deoxyuridine + Orthophosphate (R02102, EC 3.1.3.5). Catalysed by 5'/3'-nucleotidase: PAEH1_02320.
dTMP => Thymidine. dTMP + H2O <=> Thymidine + Orthophosphate (R01569, EC 3.1.3.5). Catalysed by 5'/3'-nucleotidase: PAEH1_02320.
dTTP => dTMP. dTTP + H2O <=> dTMP + Diphosphate (R11323, EC 3.6.1.-). Catalysed by nucleoside triphosphate pyrophosphatase: PAEH1_04820.
Ureidoacrylate => Aminoacrylate + Carbamate. Ureidoacrylate + H2O <=> Aminoacrylate + Carbamate (R09980, EC 3.5.1.110). Catalysed by ureidoacrylate peracid hydrolase: PAEH1_07605.
UTP => UMP. UTP + H2O <=> UMP + Diphosphate (R00662, EC 3.6.1.-). Catalysed by nucleoside triphosphate pyrophosphatase: PAEH1_04820.
CTP => CMP. CTP + H2O <=> CMP + Diphosphate (R00515, EC 3.6.1.-). Catalysed by nucleoside triphosphate pyrophosphatase: PAEH1_04820.
CMP => Cytidine. CMP + H2O <=> Cytidine + Orthophosphate (R00511, EC 3.1.3.5). Catalysed by 5'/3'-nucleotidase: PAEH1_02320.
CMP <=> CDP. ATP + CMP <=> ADP + CDP (R00512, EC 2.7.4.25). Catalysed by CMP/dCMP kinase: PAEH1_04555.
dCMP => Deoxycytidine. dCMP + H2O <=> Deoxycytidine + Orthophosphate (R01664, EC 3.1.3.5). Catalysed by 5'/3'-nucleotidase: PAEH1_02320.
dCMP <=> dCDP. ATP + dCMP <=> ADP + dCDP (R01665, EC 2.7.4.25). Catalysed by CMP/dCMP kinase: PAEH1_04555.
2'-Deoxy-5-hydroxymethylcytidine-5'-diphosphate => 2'-Deoxy-5-hydroxymethylcytidine-5'-triphosphate. 2'-Deoxy-5-hydroxymethylcytidine-5'-diphosphate + ATP <=> 2'-Deoxy-5-hydroxymethylcytidine-5'-triphosphate + ADP (R00139, EC 2.7.4.6). Catalysed by nucleoside-diphosphate kinase: PAEH1_04170.
dCTP => dUTP. dCTP + H2O <=> dUTP + Ammonia (R02325, EC 3.5.4.13). Catalysed by dCTP deaminase: PAEH1_10780.
3'-UMP => Uridine. 3'-UMP + H2O <=> Uridine + Orthophosphate (R01877, EC 3.1.3.6). Catalysed by 5'/3'-nucleotidase: PAEH1_02320.
3'-CMP => Cytidine. 3'-CMP + H2O <=> Cytidine + Orthophosphate (R02370, EC 3.1.3.6). Catalysed by 5'/3'-nucleotidase: PAEH1_02320.

## Modules complete in this genome
Pyrimidine ribonucleotide biosynthesis, UMP => UDP/UTP,CDP/CTP (M00052)
Deoxyribonucleotide biosynthesis, ADP/GDP/CDP/UDP => dATP/dGTP/dCTP/dUTP (M00053)
